Organism: Crenothrix polyspora. Proteins placed by automatic annotation (unreviewed entries).

Other members. Genes: lspA (CRENPOLYSF1_90024, A0A1R4HKJ4)

Pathway: lipoprotein biosynthesis (signal peptide cleavage) (protein modification) in Crenothrix polyspora.
